Bacillus safensis BS-10L

Carbohydrate-active enzymes of this genome, by CAZy family (locus or protein name [GenBank protein]).
Taxonomy ID: 561879
Lineage: cellular organisms; Bacteria; Bacillati; Bacillota; Bacilli; Caryophanales; Bacillaceae; Bacillus
Glycoside Hydrolases (GH) in 38 proteins; GlycosylTransferases (GT) in 35 proteins; Polysaccharide Lyases (PL) in 2 proteins; Carbohydrate Esterases (CE) in 12 proteins; Carbohydrate-Binding Modules (CBM) in 14 proteins

GH1
  ORQ91_00112 [WBL27567.1]
  ORQ91_01617 [WBL29043.1]
  ORQ91_03533 [WBL30924.1]
  ORQ91_00179 [WBL27634.1]
  ORQ91_00093 [WBL27548.1]
  ORQ91_00206 [WBL27661.1]
  ORQ91_02009 [WBL29435.1]
GH3
  ORQ91_03634 [WBL31020.1]
GH4
  ORQ91_03102 [WBL30507.1]
  ORQ91_01990 [WBL29416.1]
  ORQ91_00242 [WBL27697.1]
  ORQ91_03096 [WBL30501.1]
GH5
  ORQ91_02180 [WBL29606.1]
GH9+CBM3
  ORQ91_02183 [WBL29609.1]
GH10
  ORQ91_02181 [WBL29607.1]
GH11
  ORQ91_01908 [WBL29334.1]
GH13
  ORQ91_03033 [WBL30438.1]
GH16
  ORQ91_03260 [WBL30658.1]
GH23
  ORQ91_01890 [WBL29316.1]
  ORQ91_02669 [WBL30094.1]
  ORQ91_03567 [WBL30958.1]
GH28
  ORQ91_00739 [WBL28192.1]
GH30
  ORQ91_02003 [WBL29429.1]
GH32
  ORQ91_00292 [WBL27747.1]
GH33
  ORQ91_00746 [WBL28199.1]
GH38
  ORQ91_03528 [WBL30919.1]
GH42
  ORQ91_00128 [WBL27583.1]
GH43+CBM6
  ORQ91_02002 [WBL29428.1]
GH43+CBM91
  ORQ91_01904 [WBL29330.1]
GH48
  ORQ91_02182 [WBL29608.1]
GH51
  ORQ91_01225 [WBL28653.1]
GH53
  ORQ91_00129 [WBL27584.1]
GH73
  ORQ91_00504 [WBL27959.1]
GH105
  ORQ91_01071 [WBL28499.1]
GH126
  ORQ91_03330 [WBL30721.1]
GH171
  ORQ91_03635 [WBL31021.1]
GHnc
  ORQ91_00951 [WBL28404.1]
GT1
  ORQ91_00628 [WBL28082.1]
GT2
  ORQ91_03086 [WBL30491.1]
  ORQ91_00309 [WBL27764.1]
  ORQ91_00570 [WBL28025.1]
  ORQ91_00528 [WBL27983.1]
  ORQ91_03327 [WBL30718.1]
  ORQ91_00300 [WBL27755.1]
  ORQ91_01840 [WBL29266.1]
  ORQ91_03075 [WBL30480.1]
  ORQ91_00648 [WBL28102.1]
  ORQ91_02963 [WBL30368.1]
  ORQ91_00645 [WBL28099.1]
  ORQ91_00346 [WBL27801.1]
  ORQ91_01039 [WBL28467.1]
  ORQ91_00487 [WBL27942.1]
GT4
  ORQ91_00529 [WBL27984.1]
  ORQ91_00646 [WBL28100.1]
  ORQ91_00523 [WBL27978.1]
  ORQ91_00644 [WBL28098.1]
  ORQ91_01756 [WBL29182.1]
GT26
  ORQ91_00506 [WBL27961.1]
GT28
  ORQ91_01807 [WBL29233.1]
  ORQ91_02325 [WBL29751.1]
GT51
  ORQ91_00894 [WBL28347.1]
  ORQ91_02794 [WBL30219.1]
  ORQ91_01769 [WBL29195.1]
  ORQ91_00356 [WBL27811.1]
GT119
  ORQ91_00977 [WBL28429.1]
  ORQ91_02366 [WBL29792.1]
  ORQ91_00285 [WBL27740.1]
  ORQ91_02326 [WBL29752.1]
  ORQ91_00978 [WBL28430.1]
GTnc
  ORQ91_03085 [WBL30490.1]
  ORQ91_00315 [WBL27770.1]
  ORQ91_03087 [WBL30492.1]
PL1
  ORQ91_00229 [WBL27684.1]
PL9
  ORQ91_00246 [WBL27701.1]
CE4
  ORQ91_03643 [WBL31024.1]
  ORQ91_00635 [WBL28089.1]
  ORQ91_01418 [WBL28845.1]
  ORQ91_02168 [WBL29594.1]
  ORQ91_01431 [WBL28858.1]
  ORQ91_03013 [WBL30418.1]
CE7
  ORQ91_03439 [WBL30830.1]
CE8
  ORQ91_01928 [WBL29354.1]
CE9
  ORQ91_00589 [WBL28044.1]
CE12
  ORQ91_02984 [WBL30389.1]
CE14
  ORQ91_01755 [WBL29181.1]
CEnc
  ORQ91_02616 [WBL30042.1]
CBM50
  ORQ91_02443 [WBL29869.1]
  ORQ91_00952 [WBL28405.1]
  ORQ91_01693 [WBL29119.1]
  ORQ91_01285 [WBL28712.1]
  ORQ91_01700 [WBL29126.1]
  ORQ91_02587 [WBL30013.1]
  ORQ91_01313 [WBL28740.1]
CBM50+CBM50
  ORQ91_01884 [WBL29310.1]
  ORQ91_02852 [WBL30277.1]
CBM50+CBM50+CBM50+CBM50
  ORQ91_01868 [WBL29294.1]
CBM50+CBM50+GH18
  ORQ91_03810 [WBL31169.1]